# Vascular smooth muscle contraction - Capra hircus (goat)
KEGG pathway chx04270
Organism: Capra hircus (goat) (Eukaryotes > Animals > Mammals > Artiodactyla)
Derived from the reference map by orthology, which does not show that the pathway is active here.
Class: Organismal Systems > Circulatory system

The vascular smooth muscle cell (VSMC) is a highly specialized cell whose principal function is contraction. On contraction, VSMCs shorten, thereby decreasing the diameter of a blood vessel to regulate the blood flow and pressure. The principal mechanisms that regulate the contractile state of VSMCs are changes in cytosolic Ca2+ concentration ([Ca2+]c). In response to vasoconstrictor stimuli, Ca2+ is mobilized from intracellular stores and/or the extracellular space to increase [Ca2+]c in VSMCs. The increase in [Ca2+]c, in turn, activates the Ca2+-CaM-MLCK pathway and stimulates MLC20 phosphorylation, leading to myosin-actin interactions and, hence, the development of contractile force. The sensitivity of contractile myofilaments or MLC20 phosphorylation to Ca2+ can be secondarily modulated by other signaling pathways. During receptor stimulation, the contractile force is greatly enhanced by the inhibition of myosin phosphatase. Rho/Rho kinase, PKC, and arachidonic acid have been proposed to play a pivotal role in this enhancement. The signaling events that mediate relaxation include the removal of a contractile agonist (passive relaxation) and activation of cyclic nucleotide-dependent signaling pathways in the continued presence of a contractile agonist (active relaxation). Active relaxation occurs through the inhibition of both Ca2+ mobilization and myofilament Ca2+ sensitivity in VSMCs.

Interactions and regulation (reference wiring, genes placed by orthology)
  Calcium cation activates CALM3 group (CALM3, CALML4, CALM2, CALM1, CALML6, 102175311 [CALM], 106502751 [CALM]).
  CALM3 group activates MYLK4 group (MYLK4, MYLK3, MYLK2, MYLK).
  MYLK4 group activates MYL6 group (MYL6, MYL6B, MYL9, 102168967 [MYL6]) by phosphorylation.
  AGT activates AGTR1.
  AGTR1 activates GNA11/102189950 [GNAQ] and GNA12/GNA13.
  GNA11/102189950 [GNAQ] activates PLA2G2C group (PLA2G2C, PLA2G5, PLA2G3, PLA2G2A, PLA2G1B, PLA2G12B, PLA2G12A, PLA2G2F, PLA2G2E, PLA2G4A, PLA2G4E, PLA2G4D, PLA2G4F, PLA2G6, 102168673 [PLA2G], 102170006 [PLA2G], 102170564 [PLA2G], 102172230 [PLA2G], 108633234 [PLA2G], 102175216 [PLA2G4]) and PLCB2 group (PLCB2, PLCB4, PLCB1, PLCB3).
  PLA2G2C group activates Arachidonate.
  PLCB2 group activates D-myo-Inositol 1,4,5-trisphosphate and Diacylglycerol.
  D-myo-Inositol 1,4,5-trisphosphate activates ITPR1/ITPR2/ITPR3.
  Diacylglycerol activates PRKCA group (PRKCA, PRKCB, PRKCG, PRKCD, PRKCE, PRKCH, PRKCQ).
  PRKCA group activates ARAF/BRAF/RAF1.
  ARAF/BRAF/RAF1 activates MAP2K1/MAP2K2 by phosphorylation.
  MAP2K1/MAP2K2 activates MAPK1/MAPK3 by phosphorylation.
  MAPK1/MAPK3 activates CALD1 by phosphorylation.
  GNA12/GNA13 activates AVPR1A/AVPR1B and ARHGEF12/ARHGEF1/ARHGEF11.
  AVPR1A/AVPR1B activates GNA11/102189950 [GNAQ].
  ARHGEF12/ARHGEF1/ARHGEF11 activates RHOA.
  RHOA activates ROCK1/ROCK2.
  ROCK1/ROCK2 inhibits PPP1CB group (PPP1CB, PPP1CC, PPP1CA, PPP1R12A, PPP1R12B, PPP1R12C).
  PPP1CB group inhibits MYL6 group by dephosphorylation.
  L-Noradrenaline activates ADRA1A/ADRA1B/ADRA1D.
  ADRA1A/ADRA1B/ADRA1D activates GNA11/102189950 [GNAQ] and GNA12/GNA13.
  20-HETE inhibits KCNMA1 group (KCNMA1, KCNU1, KCNMB1, KCNMB2, KCNMB3, KCNMB4).
  The complex of MYL6 group + MYH10 group (MYH10, MYH11, MYH9, MYH14) binds ACTA2/ACTG2.
  EDN1/EDN2/EDN3 activates EDNRA.
  EDNRA activates GNA11/102189950 [GNAQ] and GNA12/GNA13.
  AVP activates AVPR1A/AVPR1B.
  Adenosine activates ADORA2A/ADORA2B.
  ADORA2A/ADORA2B activates 102188874 [GNAS]/108633189 [GNAS].
  102188874 [GNAS]/108633189 [GNAS] activates ADCY1 group (ADCY1, ADCY2, ADCY3, ADCY4, ADCY5, ADCY6, ADCY7, ADCY8, ADCY9).
  ADCY1 group activates 3',5'-Cyclic AMP.
  3',5'-Cyclic AMP activates PRKACB/PRKACA.
  PRKACB/PRKACA activates KCNMA1 group.
  PRKACB/PRKACA inhibits MYLK4 group and ITPR1/ITPR2/ITPR3.
  PPP1R14A inhibits PPP1CB group.
  CRSP-2 group (CRSP-2, CRSP-1, 102188608 [CALC], 102189885 [CALC]) activates CALCRL group (CALCRL, RAMP1, RAMP2, RAMP3).
  CALCRL group activates 102188874 [GNAS]/108633189 [GNAS].
  ADM/ADM2 activates CALCRL group.
  Prostaglandin I2 activates PTGIR.
  PTGIR activates 102188874 [GNAS]/108633189 [GNAS].
  14,15-EET/11,12-EET/8,9-EET activates KCNMA1 group.
  The complex of MYH10 group + MYL6 group dissociates from ACTA2/ACTG2.
  NPPA activates NPR1.
  NPR1 activates 3',5'-Cyclic GMP.
  3',5'-Cyclic GMP activates PRKG1.
  PRKG1 activates KCNMA1 group and PPP1CB group.
  PRKG1 activates IRAG1 by phosphorylation.
  IRAG1 inhibits ITPR1/ITPR2/ITPR3.
  NPPB activates NPR1.
  NPPC activates NPR2.
  Nitric oxide activates GUCY1A1 group (GUCY1A1, GUCY1A2, GUCY1B1, 102182418 [GUCY1B]).
  GUCY1A1 group activates 3',5'-Cyclic GMP.

Genes
  CRSP-2 (100860822): calcitonin receptor-stimulating peptide 2 precursor [K12332]
  CALCRL (100861156): calcitonin gene-related peptide type 1 receptor [K04577]
  CRSP-1 (100861290): calcitonin receptor-stimulating peptide 1 precursor [K12332]
  CACNA1C (100861292): voltage-dependent L-type calcium channel subunit alpha-1C isoform X1 [K04850]
  NPR2 (100861577): atrial natriuretic peptide receptor 2 precursor [K12324; EC 4.6.1.2]
  NPPC (100861580): C-type natriuretic peptide precursor [K12336]
  PLA2G2C (102168220): putative inactive group IIC secretory phospholipase A2 isoform X1 [K01047; EC 3.1.1.4]
  102168409: LOW QUALITY PROTEIN: taurochenodeoxycholic 6 alpha-hydroxylase [K07425; EC 1.14.14.80]
  KCNMB3 (102168667): calcium-activated potassium channel subunit beta-3 isoform X2 [K04939]
  102168673: group IID secretory phospholipase A2 isoform X1 [K01047; EC 3.1.1.4]
  PRKACB (102168790): cAMP-dependent protein kinase catalytic subunit beta isoform X1 [K04345; EC 2.7.11.11]
  102168967: myosin light polypeptide 6-like [K12751]
  PRKCE (102169016): protein kinase C epsilon type isoform X1 [K18050; EC 2.7.11.13]
  ADCY3 (102169019): adenylate cyclase type 3 [K08043; EC 4.6.1.1]
  ARAF (102169370): serine/threonine-protein kinase A-Raf isoform X1 [K08845; EC 2.7.11.1]
  GUCY1B1 (102169406): guanylate cyclase soluble subunit beta-1 [K12319; EC 4.6.1.2]
  KCNMB2 (102169423): calcium-activated potassium channel subunit beta-2 [K04938]
  ADCY6 (102169557): adenylate cyclase type 6 [K08046; EC 4.6.1.1]
  GUCY1A1 (102169692): guanylate cyclase soluble subunit alpha-3 [K12318; EC 4.6.1.2]
  CALM3 (102169697): calmodulin [K02183]
  PLA2G5 (102169713): calcium-dependent phospholipase A2 [K01047; EC 3.1.1.4]
  ADRA1D (102169770): alpha-1D adrenergic receptor [K04137]
  PLA2G3 (102169892): group 3 secretory phospholipase A2 [K01047; EC 3.1.1.4]
  PLCB2 (102169966): 1-phosphatidylinositol 4,5-bisphosphate phosphodiesterase beta-2 isoform X1 [K05858; EC 3.1.4.11]
  PTGIR (102169991): prostacyclin receptor [K04263]
  102170006: phospholipase A2, membrane associated [K01047; EC 3.1.1.4]
  PLA2G2A (102170280): phospholipase A2, membrane associated [K01047; EC 3.1.1.4]
  MYL6 (102170394): myosin light polypeptide 6 isoform X1 [K12751]
  102170564: phospholipase A2, membrane associated-like [K01047; EC 3.1.1.4]
  GNA13 (102170818): guanine nucleotide-binding protein subunit alpha-13 [K04639]
  ITPR2 (102170858): inositol 1,4,5-trisphosphate receptor type 2 [K04959]
  PRKCQ (102170884): protein kinase C theta type [K18052; EC 2.7.11.13]
  PPP1CB (102170985): serine/threonine-protein phosphatase PP1-beta catalytic subunit [K06269; EC 3.1.3.16]
  ROCK1 (102171022): rho-associated protein kinase 1 [K04514; EC 2.7.11.39]
  MYL6B (102171409): myosin light chain 6B [K12751]
  CALML4 (102171428): calmodulin-like protein 4 isoform X1 [K02183]
  PRKCD (102171471): protein kinase C delta type isoform X1 [K06068; EC 2.7.11.13]
  ADCY2 (102171922): adenylate cyclase type 2 [K08042; EC 4.6.1.1]
  ARHGEF11 (102172018): rho guanine nucleotide exchange factor 11 isoform X1 [K12331]
  PLA2G1B (102172088): phospholipase A2 [K01047; EC 3.1.1.4]
  PRKCB (102172114): protein kinase C beta type isoform X2 [K19662; EC 2.7.11.13]
  CALM2 (102172164): calmodulin isoform X1 [K02183]
  102172230: group 10 secretory phospholipase A2 isoform X1 [K01047; EC 3.1.1.4]
  102172683: cytochrome P450 4A11-like [K07425; EC 1.14.14.80]
  RAMP1 (102173062): receptor activity-modifying protein 1 isoform X1 [K08447]
  PRKACA (102173379): cAMP-dependent protein kinase catalytic subunit alpha [K04345; EC 2.7.11.11]
  EDNRA (102174144): endothelin-1 receptor isoform X1 [K04197]
  AGTR1 (102174163): type-1 angiotensin II receptor [K04166]
  PRKCH (102174214): protein kinase C eta type isoform X1 [K18051; EC 2.7.11.13]
  AVPR1B (102174323): vasopressin V1b receptor [K04227]
  BRAF (102174360): serine/threonine-protein kinase B-raf isoform X1 [K04365; EC 2.7.11.1]
  IRAG1 (102174494): protein MRVI1 isoform X1 [K12337]
  102174619: cytochrome P450 4A10 [K07425; EC 1.14.14.80]
  CACNA1D (102174706): voltage-dependent L-type calcium channel subunit alpha-1D [K04851]
  EDN3 (102174855): endothelin-3 [K05227]
  102175216: cytosolic phospholipase A2 beta isoform X1 [K16342; EC 3.1.1.4]
  MAP2K2 (102175285): dual specificity mitogen-activated protein kinase kinase 2 [K04369; EC 2.7.12.2]
  102175311: calmodulin [K02183]
  RAMP3 (102175362): receptor activity-modifying protein 3 [K08449]
  EDN1 (102175912): endothelin-1 isoform X1 [K16366]
  PRKCG (102175984): protein kinase C gamma type [K19663; EC 2.7.11.13]
  CACNA1S (102176151): voltage-dependent L-type calcium channel subunit alpha-1S [K04857]
  GNA11 (102177328): guanine nucleotide-binding protein subunit alpha-11 [K04635]
  MYH10 (102177371): myosin-10 isoform X1 [K10352]
  MYH11 (102177493): myosin-11 isoform X1 [K10352]
  MYH9 (102178047): myosin-9 [K10352]
  MYL9 (102178087): myosin regulatory light polypeptide 9 isoform X1 [K12755]
  ADM (102178091): ADM isoform X1 [K12333]
  ACTG2 (102178279): actin, gamma-enteric smooth muscle isoform X1 [K12315]
  PPP1R14A (102178388): protein phosphatase 1 regulatory subunit 14A [K12328]
  PLA2G12B (102178699): group XIIB secretory phospholipase A2-like protein isoform X1 [K01047; EC 3.1.1.4]
  102178903: cytochrome P450 4A11 [K07425; EC 1.14.14.80]
  PLA2G4A (102178930): cytosolic phospholipase A2 isoform X1 [K16342; EC 3.1.1.4]
  ADORA2B (102179134): adenosine receptor A2b [K04267]
  ARHGEF12 (102179302): rho guanine nucleotide exchange factor 12 isoform X1 [K07532]
  ADRA1B (102179850): alpha-1B adrenergic receptor [K04136]
  ARHGEF1 (102180150): rho guanine nucleotide exchange factor 1 isoform X1 [K12330]
  PLCB4 (102180505): 1-phosphatidylinositol 4,5-bisphosphate phosphodiesterase beta-4 isoform X1 [K05858; EC 3.1.4.11]
  ADCY1 (102180724): adenylate cyclase type 1 isoform X1 [K08041; EC 4.6.1.1]
  PRKCA (102180890): protein kinase C alpha type [K02677; EC 2.7.11.13]
  PPP1CC (102181064): serine/threonine-protein phosphatase PP1-gamma catalytic subunit [K06269; EC 3.1.3.16]
  RHOA (102181169): transforming protein RhoA [K04513]
  MYLK4 (102181454): myosin light chain kinase family member 4 isoform X1 [K00907; EC 2.7.11.18]
  EDN2 (102181465): endothelin-2 [K16367]
  CYP4A41 (102181495): taurochenodeoxycholic 6 alpha-hydroxylase-like isoform X1 [K07425; EC 1.14.14.80]
  PPP1CA (102181571): serine/threonine-protein phosphatase PP1-alpha catalytic subunit [K06269; EC 3.1.3.16]
  ROCK2 (102181692): rho-associated protein kinase 2 isoform X1 [K17388; EC 2.7.11.39]
  PPP1R12B (102181773): protein phosphatase 1 regulatory subunit 12B isoform X1 [K12329]
  NPPA (102181974): natriuretic peptides A precursor [K12334]
  MYLK3 (102181980): myosin light chain kinase 3 isoform X1 [K00907; EC 2.7.11.18]
  PLA2G6 (102182111): 85/88 kDa calcium-independent phospholipase A2 isoform X1 [K16343; EC 3.1.1.4]
  MYLK2 (102182147): myosin light chain kinase 2, skeletal/cardiac muscle [K00907; EC 2.7.11.18]
  102182418: LOW QUALITY PROTEIN: guanylate cyclase soluble subunit beta-2 [K12319; EC 4.6.1.2]
  PRKG1 (102182753): cGMP-dependent protein kinase 1 isoform X2 [K07376; EC 2.7.11.12]
  ADRA1A (102182788): alpha-1A adrenergic receptor isoform X1 [K04135]
  PPP1R12A (102183294): protein phosphatase 1 regulatory subunit 12A isoform X1 [K06270]
  ADORA2A (102183812): adenosine receptor A2a [K04266]
  GUCY1A2 (102184168): guanylate cyclase soluble subunit alpha-2 [K12318; EC 4.6.1.2]
  PLA2G12A (102184325): group XIIA secretory phospholipase A2 isoform X2 [K01047; EC 3.1.1.4]
  ITPR3 (102184768): inositol 1,4,5-trisphosphate receptor type 3 [K04960]
  KCNMB4 (102184787): calcium-activated potassium channel subunit beta-4 [K04941]
  KCNU1 (102184875): potassium channel subfamily U member 1 [K05274]
  AVPR1A (102184883): vasopressin V1a receptor [K04226]
  ADCY8 (102184919): adenylate cyclase type 8 isoform X1 [K08048; EC 4.6.1.1]
  CALM1 (102185007): calmodulin [K02183]
  GNA12 (102185175): guanine nucleotide-binding protein subunit alpha-12 isoform X1 [K04346]
  ADCY4 (102185469): adenylate cyclase type 4 isoform X1 [K08044; EC 4.6.1.1]
  KCNMB1 (102185781): calcium-activated potassium channel subunit beta-1 [K04937]
  ADCY7 (102185858): adenylate cyclase type 7 isoform X1 [K08047; EC 4.6.1.1]
  MAPK1 (102186040): mitogen-activated protein kinase 1 [K04371; EC 2.7.11.24]
  KCNMA1 (102186276): calcium-activated potassium channel subunit alpha-1 isoform X1 [K04936]
  NPR1 (102186447): atrial natriuretic peptide receptor 1 [K12323; EC 4.6.1.2]
  CALML6 (102187248): LOW QUALITY PROTEIN: calmodulin-like protein 6 [K02183]
  PLA2G4E (102187595): cytosolic phospholipase A2 epsilon isoform X1 [K16342; EC 3.1.1.4]
  AGT (102187651): angiotensinogen [K09821]
  PPP1R12C (102187707): protein phosphatase 1 regulatory subunit 12C isoform X1 [K17457]
  PLA2G4D (102187867): cytosolic phospholipase A2 delta [K16342; EC 3.1.1.4]
  MYH14 (102187978): myosin-14 isoform X1 [K10352]
  ITPR1 (102188092): inositol 1,4,5-trisphosphate receptor type 1 isoform X1 [K04958]
  ADCY9 (102188104): adenylate cyclase type 9 [K08049; EC 4.6.1.1]
  PLA2G4F (102188141): cytosolic phospholipase A2 zeta isoform X1 [K16342; EC 3.1.1.4]
  PLCB1 (102188148): 1-phosphatidylinositol 4,5-bisphosphate phosphodiesterase beta-1 isoform X1 [K05858; EC 3.1.4.11]
  CALD1 (102188560): caldesmon isoform X2 [K12327]
  102188608: calcitonin [K12332]
  MAPK3 (102188824): mitogen-activated protein kinase 3 [K04371; EC 2.7.11.24]
  102188874: guanine nucleotide-binding protein G(s) subunit alpha [K04632]
  RAMP2 (102189616): receptor activity-modifying protein 2 isoform X1 [K08448]
  PLCB3 (102189653): 1-phosphatidylinositol 4,5-bisphosphate phosphodiesterase beta-3 [K05858; EC 3.1.4.11]
  CACNA1F (102189746): voltage-dependent L-type calcium channel subunit alpha-1F isoform X1 [K04853]
  ADCY5 (102189798): adenylate cyclase type 5 [K08045; EC 4.6.1.1]
  102189885: calcitonin [K12332]
  102189950: guanine nucleotide-binding protein G(q) subunit alpha [K04634]
  MAP2K1 (102190520): dual specificity mitogen-activated protein kinase kinase 1 isoform X4 [K04368; EC 2.7.12.2]
  MYLK (102190641): LOW QUALITY PROTEIN: myosin light chain kinase, smooth muscle [K00907; EC 2.7.11.18]
  ACTA2 (102191486): actin, aortic smooth muscle [K12313]
  PLA2G2F (102191660): group IIF secretory phospholipase A2 [K01047; EC 3.1.1.4]
  106502751: calmodulin-like protein 3 [K02183]
  AVP (106502757): vasopressin-neurophysin 2-copeptin [K05242]
  PLA2G2E (106503219): group IIE secretory phospholipase A2 isoform X1 [K01047; EC 3.1.1.4]
  108633189: guanine nucleotide-binding protein G(s) subunit alpha [K04632]
  108633234: group IID secretory phospholipase A2-like isoform X1 [K01047; EC 3.1.1.4]
  108633240: LOW QUALITY PROTEIN: cytochrome P450 4A11-like [K07425; EC 1.14.14.80]
  ADM2 (108636085): ADM2 [K25343]
  NPPB (108637755): natriuretic peptides B [K12335]
  RAF1 (108638619): RAF proto-oncogene serine/threonine-protein kinase [K04366; EC 2.7.11.1]

Compounds on the reference map, across all species
Calcium cation; Diacylglycerol; Adenosine; Arachidonate; Potassium cation; Nitric oxide; L-Noradrenaline; 3',5'-Cyclic AMP; 3',5'-Cyclic GMP; D-myo-Inositol 1,4,5-trisphosphate; Prostaglandin I2; 20-HETE; 5,6-EET; 8,9-EET; 11,12-EET; 14,15-EET

Related pathways
  Arachidonic acid metabolism; Calcium signaling pathway

References
  Akata T. Cellular and molecular mechanisms regulating vascular tone. Part 2: regulatory mechanisms modulating Ca2+ mobilization and/or myofilament Ca2+ sensitivity in vascular smooth muscle cells. J Anesth 21:232-42 (2007) doi:10.1007/s00540-006-0488-4
  Ogut O and Brozovich FV. Regulation of force in vascular smooth muscle. J Mol Cell Cardiol 35:347-55 (2003) doi:10.1016/S0022-2828(03)00045-2
  Hilgers RH and Webb RC. Molecular aspects of arterial smooth muscle contraction: focus on Rho. Exp Biol Med (Maywood) 230:829-35 (2005) doi:10.1177/153537020523001107
  Schlossmann J et al. Signaling through NO and cGMP-dependent protein kinases. Ann Med 35:21-7 (2003) doi:10.1080/07853890310004093
  Mehta PK and Griendling KK. Angiotensin II cell signaling: physiological and pathological effects in the cardiovascular system. Am J Physiol Cell Physiol 292:C82-97 (2007) doi:10.1152/ajpcell.00287.2006
  Kim HR et al. Smooth muscle signalling pathways in health and disease. J Cell Mol Med 12:2165-80 (2008) doi:10.1111/j.1582-4934.2008.00552.x
  Fukata Y et al. Rho-Rho-kinase pathway in smooth muscle contraction and cytoskeletal reorganization of non-muscle cells. Trends Pharmacol Sci 22:32-9 (2001) doi:10.1016/S0165-6147(00)01596-0
  Dimopoulos GJ et al. Ca2+-dependent rapid Ca2+ sensitization of contraction in arterial smooth muscle. Circ Res 100:121-9 (2007) doi:10.1161/01.RES.0000253902.90489.df
  Hynynen MM and Khalil RA. The vascular endothelin system in hypertension--recent patents and discoveries. Recent Pat Cardiovasc Drug Discov 1:95-108 (2006) doi:10.2174/157489006775244263
  Brain SD and Grant AD. Vascular actions of calcitonin gene-related peptide and adrenomedullin. Physiol Rev 84:903-34 (2004) doi:10.1152/physrev.00037.2003
  Roman RJ. P-450 metabolites of arachidonic acid in the control of cardiovascular function. Physiol Rev 82:131-85 (2002) doi:10.1152/physrev.00021.2001
  Surks HK. cGMP-dependent protein kinase I and smooth muscle relaxation: a tale of two isoforms. Circ Res 101:1078-80 (2007) doi:10.1161/CIRCRESAHA.107.165779
  Vanhoutte PM. Endothelium-dependent hyperpolarizations: the history. Pharmacol Res 49:503-8 (2004) doi:10.1016/j.phrs.2003.11.015
  Davis MJ and Hill MA. Signaling mechanisms underlying the vascular myogenic response. Physiol Rev 79:387-423 (1999) doi:10.1152/physrev.1999.79.2.387
  Fleming I. Cytochrome p450 and vascular homeostasis. Circ Res 89:753-62 (2001) doi:10.1161/hh2101.099268
  Carvajal JA et al. Molecular mechanism of cGMP-mediated smooth muscle relaxation.
  Ko EA et al. Physiological roles of K+ channels in vascular smooth muscle cells. J Smooth Muscle Res 44:65-81 (2008) doi:10.1540/jsmr.44.65
  Woodard GE and Rosado JA. Natriuretic peptides in vascular physiology and pathology. Int Rev Cell Mol Biol 268:59-93 (2008) doi:10.1016/S1937-6448(08)00803-4
  Berry C et al. Angiotensin receptors: signaling, vascular pathophysiology, and interactions with ceramide. Am J Physiol Heart Circ Physiol 281:H2337-65 (2001) doi:10.1152/ajpheart.2001.281.6.H2337
  Hirano K et al. Regulation of myosin phosphorylation and myofilament Ca2+ sensitivity in vascular smooth muscle. J Smooth Muscle Res 40:219-36 (2004) doi:10.1540/jsmr.40.219
  Freeman EJ et al. ANG II-induced translocation of cytosolic PLA2 to the nucleus in vascular smooth muscle cells. Am J Physiol 274:C282-8 (1998) PMID:9458738
  Murphy TV et al. Cellular signalling in arteriolar myogenic constriction: involvement of tyrosine phosphorylation pathways. Clin Exp Pharmacol Physiol 29:612-9 (2002) doi:10.1046/j.1440-1681.2002.03698.x
